3-dehydroquinate biosynthesis I

Organism: Zea mays NC350
Source: MaizeGDB_E2P2_NC350 E2P2 pathway table (computationally predicted pathway/genome database)

Reactions in order:
1. phosphoenolpyruvate + D-erythrose 4-phosphate + H2O => 3-deoxy-D-arabino-heptulosonate 7-phosphate + phosphate (EC 2.5.1.54; DAHPSYN-RXN)
   enzyme: 3-deoxy-7-phosphoheptulonate synthase, encoded by Zm00036ab019420, Zm00036ab027340, Zm00036ab054860, Zm00036ab113000, Zm00036ab168920, Zm00036ab204570, Zm00036ab232040, Zm00036ab292930, Zm00036ab292950, Zm00036ab308320, Zm00036ab319350, Zm00036ab338050
2. 3-deoxy-D-arabino-heptulosonate 7-phosphate => 3-dehydroquinate + phosphate (EC 4.2.3.4; 3-DEHYDROQUINATE-SYNTHASE-RXN)
   enzyme: 3-dehydroquinate synthase, encoded by Zm00036ab107090, Zm00036ab342150

Genes (14): Zm00036ab019420, Zm00036ab027340, Zm00036ab054860, Zm00036ab113000, Zm00036ab168920, Zm00036ab204570, Zm00036ab232040, Zm00036ab292930, Zm00036ab292950, Zm00036ab308320, Zm00036ab319350, Zm00036ab338050, Zm00036ab107090, Zm00036ab342150

Identifier: PWY-6164
Pathway class: 3-Dehydroquinate Biosynthesis
Linked pathways: D-erythrose 4-phosphate -> pentose phosphate pathway (non-oxidative branch); 3-dehydroquinate -> chorismate biosynthesis from 3-dehydroquinate; phosphoenolpyruvate -> Glycolysis
Evidence in the reference record: experimental

Summary (from the reference record of this pathway):
Chorismate is an intermediate in the synthesis of three amino acids: L-phenylalanine, L-tyrosine and L-tryptophan. In addition it is a precursor of folic acid, ubiquinone, menaquinone, and enterochelin [PMID 4200844]. Chorismate is synthesized from 3-dehydroquinate, which can be synthesized in different pathways in different organisms. In this pathway, which describes 3-dehydroquinate biosynthesis in bacteria, it is synthesized from the common central metabolism intermediate D-erythrose 4-phosphate in two steps. The pathway describes the first part of the shikimate pathway (see chorismate biosynthesis I), and is found in prokaryotes (mostly bacteria) and several eukaryotes, including ascomycete fungi, apicomplexans, plants and algae [PMID 16963634]. In Escherichia coli, the first reaction in the pathway is catalyzed by three separate enzymes, each of which is subject to feedback inhibition by one of the three amino acids that are synthesized from chorismate - L-phenylalanine, L-tyrosine and L-tryptophan. The enzyme subject to regulation by tryptophan (encoded by aroH) cannot be inhibited more than 60 percent, ensuring that sufficient enzymatic activity is present to permit synthesis of the other four metabolites synthesized from chorismate even in the presence of all three amino acids.
